Organism: Musa acuminata
Source: MapMan bin assignment (PLAZA 5.0)

Genes assigned to this bin (2):
- Ma08_g23990
- Ma03_g06840

MapMan bin: Photosynthesis > photophosphorylation > photosystem II > assembly > chaperone-like assembly factor (SCO2/CYO1)
Identifier: 1.1.1.3.16
Parent bin: Photosynthesis > photophosphorylation > photosystem II > assembly
